# Other types of O-glycan biosynthesis - Cryptococcus deuterogattii
KEGG pathway cdeu00514
Organism: Cryptococcus deuterogattii (Eukaryotes > Fungi > Basidiomycetes > Tremellomycetes)
Genes are placed on KEGG's reference pathway by orthology. The organism may not use every step.
Class: Metabolism > Glycan biosynthesis and metabolism

Reactions:
* Dolichyl phosphate D-mannose + [Protein]-L-serine <=> Dolichyl phosphate + G13027 (R07620, EC 2.4.1.109). Catalysed by dolichyl-phosphate-mannose-protein mannosyltransferase: CNBG_0576, CNBG_5604, CNBG_5899.
* GDP-D-mannose + G13027 <=> GDP + G10737 (R09300, EC 2.4.1.-). Catalysed by alpha 1,2-mannosyltransferase: CNBG_1550.
* GDP-D-mannose + G10737 <=> GDP + G10842 (R09301, EC 2.4.1.-). Catalysed by alpha 1,2-mannosyltransferase: CNBG_1550.
